CTP biosynthesis via de novo pathway in Hydrogenophaga intermedia

Class: Pyrimidine metabolism. Proteins placed by automatic annotation (unreviewed entries).

Sub-pathway: UDP from UMP (UMPK route)
Step 1 of 1: UMP kinase (EC 2.7.4.22). Genes: pyrH (BN948_00892, A0A1L1PHM8)
  UMP + ATP = UDP + ADP [RHEA:24400]

Sub-pathway: CTP from UDP
Step 2 of 2: CTP synthase (glutamine hydrolyzing) (EC 6.3.4.2). Genes: pyrG (BN948_01682, A0A1L1PGY6)
  UTP + L-glutamine + ATP + H2O = CTP + L-glutamate + ADP + phosphate + 2 H(+) [RHEA:26426]
  UTP + NH4(+) + ATP = CTP + ADP + phosphate + 2 H(+) [RHEA:16597]
  L-glutamine + H2O = L-glutamate + NH4(+) [RHEA:15889]
